A KEGG organism pathway
Organism: Methylovirgula sp. HY1 (Prokaryotes > Bacteria > Alphaproteobacteria > Methylovirgula)
The steps and any description are KEGG's general ones. This genome's genes are matched to them by orthology.
Only part of this genome's gene assignments is listed here.

Reaction sequence 1 (genes listed for only part of it)
Step 1: L-Valine <=> 3-Methyl-2-oxobutanoic acid. L-Valine + 2-Oxoglutarate <=> 3-Methyl-2-oxobutanoic acid + L-Glutamate (R01214, EC 2.6.1.42). Catalysed by branched-chain amino acid aminotransferase: ilvE (MHY1_02712).
Step 2: 3-Methyl-2-oxobutanoic acid => 2-Dehydropantoate. 5,10-Methylenetetrahydrofolate + 3-Methyl-2-oxobutanoic acid + H2O <=> Tetrahydrofolate + 2-Dehydropantoate (R01226, EC 2.1.2.11). Catalysed by 3-methyl-2-oxobutanoate hydroxymethyltransferase: panB (MHY1_02036).
Step 3: 2-Dehydropantoate <=> (R)-Pantoate. (R)-Pantoate + NADP+ <=> 2-Dehydropantoate + NADPH + H+ (R02472, EC 1.1.1.169). Catalysed by 2-dehydropantoate 2-reductase: panE (MHY1_00556), MHY1_00921.
Step 4: New starting compound: L-Aspartate => beta-Alanine. Reaction R00489.
Step 5: (R)-Pantoate + beta-Alanine => Pantothenate. ATP + (R)-Pantoate + beta-Alanine <=> AMP + Diphosphate + Pantothenate (R02473, EC 6.3.2.1). Catalysed by pantoate--beta-alanine ligase: panC (MHY1_00602).

Further reactions
* Pantetheine 4'-phosphate <=> Dephospho-CoA. ATP + Pantetheine 4'-phosphate <=> Diphosphate + Dephospho-CoA (R03035, EC 2.7.7.3). Catalysed by pantetheine-phosphate adenylyltransferase: coaD (MHY1_01243).
* Pantothenate => D-4'-Phosphopantothenate. ATP + Pantothenate <=> ADP + D-4'-Phosphopantothenate (R03018, EC 2.7.1.33). Catalysed by type I pantothenate kinase: coaA (MHY1_02624).
* Pantetheine 4'-phosphate <=> Dephospho-CoA. Dephospho-CoA + H2O <=> Pantetheine 4'-phosphate + AMP (R03036, EC 3.6.1.9). Catalysed by nucleoside triphosphate diphosphatase: mazG (MHY1_00711).
* CoA + Apo-[acyl-carrier protein] => Acyl-carrier protein + Adenosine 3',5'-bisphosphate. CoA + Apo-[acyl-carrier protein] <=> Adenosine 3',5'-bisphosphate + Acyl-carrier protein (R01625, EC 2.7.8.7, 2.7.8.-). Catalysed by holo-[acyl-carrier protein] synthase: acpS (MHY1_00388); 4'-phosphopantetheinyl transferase: sfp (MHY1_03044).
* Pyruvate => (S)-2-Acetolactate. (S)-2-Acetolactate + CO2 <=> 2 Pyruvate (R00226, EC 2.2.1.6). Catalysed by acetolactate synthase I/III small subunit: ilvH (MHY1_02448).
* (S)-2-Acetolactate => (R)-2,3-Dihydroxy-3-methylbutanoate. (R)-2,3-Dihydroxy-3-methylbutanoate + NADP+ <=> (S)-2-Acetolactate + NADPH + H+ (R04439, EC 1.1.1.86). Catalysed by ketol-acid reductoisomerase: ilvC (MHY1_02445).
* (R)-2,3-Dihydroxy-3-methylbutanoate => 3-Methyl-2-oxobutanoic acid. (R)-2,3-Dihydroxy-3-methylbutanoate <=> 3-Methyl-2-oxobutanoic acid + H2O (R04441, EC 4.2.1.9). Catalysed by dihydroxy-acid dehydratase: ilvD (MHY1_00404).
* Pantetheine => Pantetheine 4'-phosphate. ATP + Pantetheine <=> ADP + Pantetheine 4'-phosphate (R02971, EC 2.7.1.33). Catalysed by type I pantothenate kinase: coaA.
* N-((R)-Pantothenoyl)-L-cysteine => (R)-4'-Phosphopantothenoyl-L-cysteine. ATP + N-((R)-Pantothenoyl)-L-cysteine <=> ADP + (R)-4'-Phosphopantothenoyl-L-cysteine (R04391, EC 2.7.1.33). Catalysed by type I pantothenate kinase: coaA.

Name of this pathway: Pantothenate and CoA biosynthesis - Methylovirgula sp. HY1
KEGG pathway mehy00770
Class: Metabolism > Metabolism of cofactors and vitamins

Modules complete in this genome
* Valine/isoleucine biosynthesis, pyruvate => valine / 2-oxobutanoate => isoleucine (M00019)
* Coenzyme A biosynthesis, pantothenate => CoA (M00120)
